CTP biosynthesis via de novo pathway in Anaerocolumna jejuensis DSM 15929

Class: Pyrimidine metabolism. Proteins placed by automatic annotation (unreviewed entries).

Sub-pathway: UDP from UMP (UMPK route)
Step 1 of 1: UMP kinase (EC 2.7.4.22). Genes: pyrH (SAMN02745136_01432, A0A1M6NSH6)
  UMP + ATP = UDP + ADP [RHEA:24400]

Sub-pathway: CTP from UDP
Step 2 of 2: CTP synthase (glutamine hydrolyzing) (EC 6.3.4.2). Genes: SAMN02745136_02058 (A0A1M6QWA6)
  UTP + L-glutamine + ATP + H2O = CTP + L-glutamate + ADP + phosphate + 2 H(+) [RHEA:26426]
Step 2 of 2: CTP synthase (glutamine hydrolyzing) (EC 6.3.4.2). Genes: pyrG (SAMN02745136_05005, A0A1M7B2P1)
  UTP + L-glutamine + ATP + H2O = CTP + L-glutamate + ADP + phosphate + 2 H(+) [RHEA:26426]
  L-glutamine + H2O = L-glutamate + NH4(+) [RHEA:15889]
  UTP + NH4(+) + ATP = CTP + ADP + phosphate + 2 H(+) [RHEA:16597]
